CDP-diacylglycerol biosynthesis in Phenylobacterium parvum

Class: Phospholipid metabolism. Proteins placed by automatic annotation (unreviewed entries).

Sub-pathway: CDP-diacylglycerol from sn-glycerol 3-phosphate
Step 3 of 3: phosphatidate cytidylyltransferase (EC 2.7.7.41). Genes: HYN04_06970 (A0A2Z3I199)
  a 1,2-diacyl-sn-glycero-3-phosphate + CTP + H(+) = a CDP-1,2-diacyl-sn-glycerol + diphosphate [RHEA:16229]
